Nucleotide metabolism > purines > phosphotransfers > guanylate kinase
Dioscorea dumetorum, MapMan bin assignment (PLAZA 5.0)

Identifier: 6.1.4.2
Parent bin: Nucleotide metabolism > purines > phosphotransfers

Genes assigned to this bin (6):
- DDU394G0031
- DDU801G0297
- DDU893G0004
- DDU059G0185
- DDU005G0004
- DDU273G0227
